Biotin biosynthesis in Ascoidea rubescens DSM 1968

Class: Cofactor biosynthesis. Proteins placed by automatic annotation (unreviewed entries).

Other members. Genes: ASCRUDRAFT_109509 (A0A1D2VD76)
